61622 (GEMsforTrophicLevels): Linoleate metabolism
Organism: Rhinopithecus roxellana
35 reactions and 44 genes.

1. HMR_2437
   linoleate + O2 => 9(S)-HPODE  (cytosol)

2. HMR_2438, EC 1.14.99.1
   9(S)-HPODE + H+ + NADPH <=> 9-hydroxyoctadecadienoate + H2O + NADP+  (cytosol)
   Genes: PTGS1 or PTGS2

3. HMR_2439, EC 1.13.11.45
   linoleate + O2 => 11-HpODE  (cytosol)
   Evidence: PMID 11686005

4. Linoleate 13S-Lipoxygenase (HMR_2440), EC 1.13.11.12, 1.13.11.33
   linoleate + O2 => 13(S)-HPODE  (cytosol)
   Genes: ALOX15 or ALOX15B

5. HMR_2441, EC 1.11.1.9
   13(S)-HPODE + H+ + NADPH => 13(S)-HODE + H2O + NADP+  (cytosol)
   Genes: GPX6 or GPX5 or GPX1 or GPX3 or GPX8 or PRDX6 or GPX2 or LOC104654801 or GPX4 or GPX7

6. HMR_2442
   13(S)-HPODE + H2O <=> 4-hydroperoxy-2-nonenal + nonanoic acid  (cytosol)
   Evidence: PMID 11408659, 11686005

7. HMR_2453
   4-hydroperoxy-2-nonenal <=> 4-oxo-2-nonenal + H2O  (cytosol)
   Evidence: PMID 11408659, 11686005

8. HMR_2451
   1-hydroperoxy-8-carboxyoctyl-3,4-epoxynon-(2E)-enyl-ether <=> 4-oxo-2-nonenal + azelaic acid + 3 H+  (cytosol)
   Evidence: PMID 11686005, 11408659

9. HMR_2452
   1-hydroperoxy-8-carboxyoctyl-3,4-epoxynon-(2E)-enyl-ether <=> 3,4-epoxynonanal + azelaic acid + H+  (cytosol)
   Evidence: PMID 11686005, 11408659

10. HMR_2454
   3,4-epoxynonanal <=> 4-hydroxy-2-nonenal  (cytosol)
   Evidence: PMID 11686005, 11408659

11. HMR_2443
   13(S)-HPODE + ferricytochrome C + H+ <=> 13-oxy-radical-octadecadienoate + ferrocytochrome C + H2O  (cytosol)

12. HMR_2444
   13-oxo-(9Z,11E)-tridecadienoate + pentyl radical <=> 13-oxy-radical-octadecadienoate  (cytosol)
   Evidence: PMID 11742529

13. HMR_2445
   12,13-epoxylinoleic acid-radical <=> 13-oxy-radical-octadecadienoate  (cytosol)
   Evidence: PMID 11742529

14. HMR_2447
   12,13-epoxy-9-alkoxy-(10E)-octadecenoate + ferricytochrome C + H2O <=> 12,13-epoxy-9-hydroperoxy-(10E)-octadecenoate + ferrocytochrome C + H+  (cytosol)

15. HMR_2446
   12,13-epoxy-9-hydroperoxy-(10E)-octadecenoate + monodehydroascorbate <=> 12,13-epoxylinoleic acid-radical + ascorbate + O2  (cytosol)
   Evidence: PMID 11742529

16. HMR_2455, EC 1.14.14.1
   H+ + linoleate + NADPH + O2 => 9(10)-EpOME + H2O + NADP+  (cytosol)
   Genes: LOC104670080 or LOC104676181 or LOC104676097 or LOC104656901 or LOC104680972 or LOC104662104 or LOC104673585 or LOC104672152 or LOC104672095 or LOC104670158 or LOC104676093 or LOC104668045 or LOC104672151 or LOC104676091 or LOC104680852 or LOC104673586 or LOC104665592 or LOC104672097 or LOC104662102 or LOC104670048 or LOC115891978

17. HMR_2459, EC 3.3.2.9, 3.3.2.10
   9(10)-EpOME + H2O <=> 9,10-hydroxyoctadec-12(Z)-enoate  (cytosol)
   Genes: EPHX2 or EPHX1
   Evidence: PMID 10933884

18. HMR_2461, EC 2.4.1.17
   9,10-hydroxyoctadec-12(Z)-enoate + UDP-glucuronate <=> 9-hydroxy-10-O-D-glucuronoside-(12Z)-octadecenoate + H+ + UDP  (cytosol)
   Genes: UGT3A1 or LOC104667781 or UGT2A3 or LOC104666351 or ENSRROG00000039620 or LOC104668690 or LOC104667780
   Evidence: PMID 10933884

19. HMR_2463, EC 2.4.1.17
   10-hydroxy-octadec-(12Z)-enoate-9-beta-D-glucuronide + H+ + UDP <=> 9,10-hydroxyoctadec-12(Z)-enoate + UDP-glucuronate  (cytosol)
   Genes: UGT3A1 or LOC104667781 or UGT2A3 or LOC104666351 or ENSRROG00000039620 or LOC104668690 or LOC104667780
   Evidence: PMID 10933884

20. HMR_2467, EC 2.4.1.17
   12,13-hydroxyoctadec-9(z)-enoate + UDP-glucuronate <=> 12-hydroxy-13-O-D-glucuronoside-octadec-(9Z)-enoate + H+ + UDP  (cytosol)
   Genes: UGT3A1 or LOC104667781 or UGT2A3 or LOC104666351 or ENSRROG00000039620 or LOC104668690 or LOC104667780
   Evidence: PMID 10933884

21. HMR_2469, EC 2.4.1.17
   12,13-hydroxyoctadec-9(z)-enoate + UDP-glucuronate <=> 12-O-D-glucuronoside-13-hydroxyoctadec-(9Z)-enoate + H+ + UDP  (cytosol)
   Genes: UGT3A1 or LOC104667781 or UGT2A3 or LOC104666351 or ENSRROG00000039620 or LOC104668690 or LOC104667780
   Evidence: PMID 10933884

22. HMR_2456, EC 1.14.14.1
   H+ + linoleate + NADPH + O2 => 9(10)-EpOME + H2O + NADP+  (endoplasmic reticulum)
   Genes: LOC104670080 or LOC104676181 or LOC104676097 or LOC104656901 or LOC104680972 or LOC104662104 or LOC104673585 or LOC104672152 or LOC104672095 or LOC104670158 or LOC104676093 or LOC104668045 or LOC104672151 or LOC104676091 or LOC104680852 or LOC104673586 or LOC104665592 or LOC104672097 or LOC104662102 or LOC104670048 or LOC115891978

23. HMR_2460, EC 3.3.2.9, 3.3.2.10
   9(10)-EpOME + H2O <=> 9,10-hydroxyoctadec-12(Z)-enoate  (endoplasmic reticulum)
   Genes: EPHX2 or EPHX1
   Evidence: PMID 10933884

24. HMR_2462, EC 2.4.1.17
   9,10-hydroxyoctadec-12(Z)-enoate + UDP-glucuronate => 9-hydroxy-10-O-D-glucuronoside-(12Z)-octadecenoate + H+ + UDP  (endoplasmic reticulum)
   Genes: UGT3A1 or LOC104667781 or UGT2A3 or LOC104666351 or ENSRROG00000039620 or LOC104668690 or LOC104667780
   Evidence: PMID 10933884

25. HMR_2464, EC 2.4.1.17
   9,10-hydroxyoctadec-12(Z)-enoate + UDP-glucuronate => 10-hydroxy-octadec-(12Z)-enoate-9-beta-D-glucuronide + H+ + UDP  (endoplasmic reticulum)
   Genes: UGT3A1 or LOC104667781 or UGT2A3 or LOC104666351 or ENSRROG00000039620 or LOC104668690 or LOC104667780
   Evidence: PMID 10933884

26. Unspecific Monooxygenase (HMR_2457), EC 1.14.14.1
   H+ + linoleate + NADPH + O2 => 12(13)-EpOME + H2O + NADP+  (cytosol)
   Genes: LOC104670080 or LOC104676181 or LOC104676097 or LOC104656901 or LOC104680972 or LOC104662104 or LOC104673585 or LOC104672152 or LOC104672095 or LOC104670158 or LOC104676093 or LOC104668045 or LOC104672151 or LOC104676091 or LOC104680852 or LOC104673586 or LOC104665592 or LOC104672097 or LOC104662102 or LOC104670048 or LOC115891978

27. HMR_2465, EC 3.3.2.9, 3.3.2.10
   12(13)-EpOME + H2O <=> 12,13-hydroxyoctadec-9(z)-enoate  (cytosol)
   Genes: EPHX2 or EPHX1
   Evidence: PMID 10933884

28. HMR_2458, EC 1.14.14.1
   H+ + linoleate + NADPH + O2 => 12(13)-EpOME + H2O + NADP+  (endoplasmic reticulum)
   Genes: LOC104670080 or LOC104676181 or LOC104676097 or LOC104656901 or LOC104680972 or LOC104662104 or LOC104673585 or LOC104672152 or LOC104672095 or LOC104670158 or LOC104676093 or LOC104668045 or LOC104672151 or LOC104676091 or LOC104680852 or LOC104673586 or LOC104665592 or LOC104672097 or LOC104662102 or LOC104670048 or LOC115891978

29. HMR_2466, EC 3.3.2.9, 3.3.2.10
   12(13)-EpOME + H2O <=> 12,13-hydroxyoctadec-9(z)-enoate  (endoplasmic reticulum)
   Genes: EPHX2 or EPHX1
   Evidence: PMID 10933884

30. HMR_2468, EC 2.4.1.17
   12,13-hydroxyoctadec-9(z)-enoate + UDP-glucuronate => 12-hydroxy-13-O-D-glucuronoside-octadec-(9Z)-enoate + H+ + UDP  (endoplasmic reticulum)
   Genes: UGT3A1 or LOC104667781 or UGT2A3 or LOC104666351 or ENSRROG00000039620 or LOC104668690 or LOC104667780
   Evidence: PMID 10933884

31. HMR_2470, EC 2.4.1.17
   12,13-hydroxyoctadec-9(z)-enoate + UDP-glucuronate => 12-O-D-glucuronoside-13-hydroxyoctadec-(9Z)-enoate + H+ + UDP  (endoplasmic reticulum)
   Genes: UGT3A1 or LOC104667781 or UGT2A3 or LOC104666351 or ENSRROG00000039620 or LOC104668690 or LOC104667780
   Evidence: PMID 10933884

32. HMR_2448
   12,13-epoxy-9-alkoxy-(10E)-octadecenoate + H+ <=> octanoate radical + trans-4,5-epoxy-(2E)-decenal  (cytosol)
   Evidence: PMID 11742529

33. HMR_2449
   12,13-epoxy-9-alkoxy-(10E)-octadecenoate + H2O => 9,10-12,13-diepoxy-octadecanoate + hydroxide  (cytosol)
   Evidence: PMID 11686005, 11408659

34. HMR_2450
   9,10-12,13-diepoxy-octadecanoate + O2 => 1-hydroperoxy-8-carboxyoctyl-3,4-epoxynon-(2E)-enyl-ether  (cytosol)
   Evidence: PMID 11686005, 11408659

35. RE3410C, EC 4.2.1.17
   9,10-12,13-diepoxy-octadecanoate => 12,13-epoxy-9-alkoxy-(10E)-octadecenoate + H+  (cytosol)
   Evidence: PMID 11408659, 11686005